Lipopolysaccharide biosynthesis in Pseudomonas indica

Class: Bacterial outer membrane biogenesis. Proteins placed by automatic annotation (unreviewed entries).

Member: 3-deoxy-8-phosphooctulonate synthase (EC 2.5.1.55). Genes: kdsA (SAMN05216186_102152, A0A1G8VAN1)
  D-arabinose 5-phosphate + phosphoenolpyruvate + H2O = 3-deoxy-alpha-D-manno-2-octulosonate-8-phosphate + phosphate [RHEA:14053]
Member: Kdo2-lipid IVA acyltransferase (EC 2.3.1.241). Genes: lpxL (SAMN05216186_102308, A0A1G8VP88)
  an alpha-Kdo-(2->4)-alpha-Kdo-(2->6)-lipid IVA + a fatty acyl-[ACP] = an alpha-Kdo-(2->4)-alpha-Kdo-(2->6)-(acyl)-lipid IVA + holo-[ACP] [RHEA:69396]
